Organism: Arabidopsis thaliana. PlantSEED functional roles with their genes and reactions.

5' Deoxyadenosine transport [cytosol to plastid, cytosol to mitochondria]
  genes: none assigned
  5'-Deoxyadenosine [inside] <=> 5'-Deoxyadenosine [outside]
beta-Glucose-6-phosphate transport [cytosol to plastid]
  genes: none assigned
  beta-D-Glucose 6-phosphate [outside] <=> beta-D-Glucose 6-phosphate [inside]
beta-Fructose-6-phosphate transport [cytosol to plastid]
  genes: none assigned
  beta-D-Fructose 6-phosphate [outside] <=> beta-D-Fructose 6-phosphate [inside]

PlantSEED subsystem: Carbohydrate transport.
Class: Central Carbon; Transport